Glutamate metabolism in Flavobacterium frigidarium
Subsystem of Flavobacterium_frigidarium_S12_bc09_testmultiplegenomes (TheMEMOLab/SalmonMicrobialGenomeAtlas_SMGA), a genome-scale metabolic model of Flavobacterium frigidarium. It holds 9 reactions and 14 genes.

reaction | equation | compartment | EC | gene rule | PMID
GLUR: glutamate racemase | D-Glutamate <-> L-glutamate | cytosol | 5.1.1.3 | Flavobacterium_frigidarium_S12_bc09__testmultiplegenomes.RAST.CDS.416 | -
ALATA_L: L-Alanine Transaminase | 2-Oxoglutarate + L-alanine <-> L-glutamate + Pyruvate | cytosol | 2.6.1.2 | Flavobacterium_frigidarium_S12_bc09__testmultiplegenomes.RAST.CDS.2414 | -
GLNS: Glutamine Synthetase | ATP + L-glutamate + Ammonium -> ADP + L-glutamine + H+ + phosphate | cytosol | 6.3.1.2 | Flavobacterium_frigidarium_S12_bc09__testmultiplegenomes.RAST.CDS.2379 | -
GLUN: glutaminase | L-glutamine + H2O -> L-glutamate + Ammonium | cytosol | 1.4.1.13, 1.4.7.1, 3.5.1.2 | Flavobacterium_frigidarium_S12_bc09__testmultiplegenomes.RAST.CDS.2420 or Flavobacterium_frigidarium_S12_bc09__testmultiplegenomes.RAST.CDS.2490 or Flavobacterium_frigidarium_S12_bc09__testmultiplegenomes.RAST.CDS.2676 | -
GLUDxi: glutamate dehydrogenase (NAD) | L-glutamate + H2O + NAD+ -> 2-Oxoglutarate + H+ + NADH + Ammonium | cytosol | 1.4.1.2, 1.4.1.3, 1.4.1.4 | Flavobacterium_frigidarium_S12_bc09__testmultiplegenomes.RAST.CDS.843 | -
GLUDy: glutamate dehydrogenase (NADP) | L-glutamate + H2O + NADP+ <-> 2-Oxoglutarate + H+ + NADPH + Ammonium | cytosol | 1.4.1.13, 1.4.1.3, 1.4.1.4 | (Flavobacterium_frigidarium_S12_bc09__testmultiplegenomes.RAST.CDS.751 or Flavobacterium_frigidarium_S12_bc09__testmultiplegenomes.RAST.CDS.2535 or Flavobacterium_frigidarium_S12_bc09__testmultiplegenomes.RAST.CDS.2757 or Flavobacterium_frigidarium_S12_bc09__testmultiplegenomes.RAST.CDS.626) or Flavobacterium_frigidarium_S12_bc09__testmultiplegenomes.RAST.CDS.750 or (Flavobacterium_frigidarium_S12_bc09__testmultiplegenomes.RAST.CDS.63 or Flavobacterium_frigidarium_S12_bc09__testmultiplegenomes.RAST.CDS.843) | -
GLUOX: L-Glutamate:NADP+ oxidoreductase (transaminating) | 2 L-glutamate + NADP+ <-> 2-Oxoglutarate + L-glutamine + H+ + NADPH | cytosol | - | (Flavobacterium_frigidarium_S12_bc09__testmultiplegenomes.RAST.CDS.2757 or Flavobacterium_frigidarium_S12_bc09__testmultiplegenomes.RAST.CDS.626 or Flavobacterium_frigidarium_S12_bc09__testmultiplegenomes.RAST.CDS.2535 or Flavobacterium_frigidarium_S12_bc09__testmultiplegenomes.RAST.CDS.751) and Flavobacterium_frigidarium_S12_bc09__testmultiplegenomes.RAST.CDS.750 | -
P5CDy: (S)-1-pyrroline-5-carboxylate:NADP+ oxidoreductase | 1-Pyrroline-5-carboxylate + 2 H2O + NADP+ <-> L-glutamate + H+ + NADPH | cytosol | - | Flavobacterium_frigidarium_S12_bc09__testmultiplegenomes.RAST.CDS.479 | -
PUTA3: 1-pyrroline-5-carboxylate dehydrogenase | L-Glutamate 5-semialdehyde + H2O + NAD+ -> L-glutamate + 2 H+ + NADH | cytosol | 1.2.1.88, 1.5.1.12 | Flavobacterium_frigidarium_S12_bc09__testmultiplegenomes.RAST.CDS.479 | -